CTP biosynthesis via de novo pathway in Mycobacterium marinum M

Class: Pyrimidine metabolism. Proteins placed by automatic annotation (unreviewed entries).

Sub-pathway: UDP from UMP (UMPK route)
Step 1 of 1: UMP kinase (EC 2.7.4.22). Genes: pyrH (MMAR_1826, B2HJN9)
  UMP + ATP = UDP + ADP [RHEA:24400]
